Tyrosine metabolism in Coprococcus eutactus ERR1204040
Subsystem of AGORA2 Coprococcus eutactus ERR1204040, a genome-scale metabolic model of Coprococcus eutactus ERR1204040, version 2.01. It holds 3 reactions and 4 genes.

- NAD+ + Prephenate → 3-(4-hydroxyphenyl)pyruvate + CO2 + NADH in the cytosol. prephenate dehydrogenase (EC 1.3.1.12), encoded by ERR1204040.contigs.RAST.CDS.1365.
- 2-Oxoglutarate + L-tyrosine ⇌ 3-(4-hydroxyphenyl)pyruvate + L-glutamate in the cytosol. Tyrosine Transaminase (EC 2.6.1.1, 2.6.1.5, 2.6.1.57, 2.6.1.9), encoded by (ERR1204040.contigs.RAST.CDS.1984 or ERR1204040.contigs.RAST.CDS.1832) or ERR1204040.contigs.RAST.CDS.1832 or (ERR1204040.contigs.RAST.CDS.2707 and unknown gene).
- NADP+ + Prephenate → 3-(4-hydroxyphenyl)pyruvate + CO2 + NADPH in the cytosol. PrephenateNADP+ oxidoreductase(decarboxylating) (EC 1.3.1.13), encoded by ERR1204040.contigs.RAST.CDS.1365.

Genes: ERR1204040.contigs.RAST.CDS.1365, ERR1204040.contigs.RAST.CDS.1984, ERR1204040.contigs.RAST.CDS.1832, ERR1204040.contigs.RAST.CDS.2707